Organism: Alkalicella caledoniensis. Proteins placed by automatic annotation (unreviewed entries).

Sub-pathway: XMP from IMP
Step 1 of 1: IMP dehydrogenase (EC 1.1.1.205). Genes: guaB (HYG86_09370, A0A7G9W8F9)
  IMP + NAD(+) + H2O = XMP + NADH + H(+) [RHEA:11708]

Pathway: XMP biosynthesis via de novo pathway (purine metabolism) in Alkalicella caledoniensis.
